Pathway: Other glycan degradation - Rhizobium lentis
KEGG pathway rln00511
Organism: Rhizobium lentis (Prokaryotes > Bacteria > Alphaproteobacteria > Rhizobium)
Projected from a reference pathway through KEGG orthologs, so not all of it need apply to this organism.
Class: Metabolism > Glycan biosynthesis and metabolism

## Genes
- J0663_06505: glycoside hydrolase family 2 protein [K01190; EC 3.2.1.23]
- J0663_06395: beta-N-acetylhexosaminidase [K12373; EC 3.2.1.52]
- J0663_27040: beta-N-acetylhexosaminidase [K12373; EC 3.2.1.52]
- J0663_24235: alpha-mannosidase [K01191; EC 3.2.1.24]
- J0663_08245: glycoside hydrolase family 2 protein [K01192; EC 3.2.1.25]
- J0663_11145: glycoside hydrolase family 2 protein [K01192; EC 3.2.1.25]
- J0663_21880: glycoside hydrolase family 2 protein [K01192; EC 3.2.1.25]
- J0663_23460: alpha-L-fucosidase [K01206; EC 3.2.1.51]
- J0663_28450: alpha-L-fucosidase [K01206; EC 3.2.1.51]
